16S rRNA modification in Pyrococcus abyssi GE5 Orsay

Genome GCF_000195935.2 (Euryarchaeota); 6 of 16 orthologous groups present.

- RsmA, 16S rRNA A1518 and A1519 N6-dimethyltransferase RsmA/KsgA/DIM1 (COG0030; EC 2.1.1.182): PAB_RS02000 (WP_010867501.1, 269 aa)
  adenosine(1518)/adenosine(1519) in 16S rRNA + 4 S-adenosyl-L-methionine = N(6)-dimethyladenosine(1518)/N(6)-dimethyladenosine(1519) in 16S rRNA + 4 S-adenosyl-L-homocysteine + 4 H(+)
- RsmB, 16S rRNA C967 or C1407 C5-methylase, RsmB/RsmF family (COG0144; EC 2.1.1.176): PAB_RS03335 (WP_010867747.1, 311 aa), PAB_RS04115 (WP_048147263.1, 309 aa), PAB_RS04820 (WP_010868025.1, 450 aa), PAB_RS06735 (WP_010868369.1, 449 aa), PAB_RS09600 (WP_010868893.1, 385 aa)
  cytidine(967) in 16S rRNA + S-adenosyl-L-methionine = 5-methylcytidine(967) in 16S rRNA + S-adenosyl-L-homocysteine + H(+)
- RsmC, 16S rRNA G1207 or 23S rRNA G1835 methylase RsmC/RlmG (COG2813; EC 2.1.1.172;EC 2.1.1.174): PAB_RS09770 (WP_010867650.1, 195 aa)
  guanosine(1207) in 16S rRNA + S-adenosyl-L-methionine = N(2)-methylguanosine(1207) in 16S rRNA + S-adenosyl-L-homocysteine + H(+); guanosine(1835) in 23S rRNA + S-adenosyl-L-methionine = N(2)-methylguanosine(1835) in 23S rRNA + S-adenosyl-L-homocysteine + H(+)
- IMP4, rRNA maturation protein Rpf1 (COG2136): PAB_RS01465 (WP_010867398.1, 224 aa)
- Nop10, rRNA maturation protein Nop10 (COG2260): PAB_RS04525 (WP_010867970.1, 60 aa)
- GAR1, rRNA processing protein Gar1 (COG3277): PAB_RS01645 (WP_010867430.1, 94 aa)
Not found in this genome: RsmD (COG0742), RsmE (COG1385), RsmG (COG0357), RmsH (COG0275), RsmI (COG0313), RimM (COG0806), RsuA (COG1187), YbeY (COG0319), Tsr3 (COG2042), RlmE (COG0293)
